Organism: Microbispora cellulosiformans. Proteins placed by automatic annotation (unreviewed entries).

Sub-pathway: GMP from XMP (L-Gln route)
Step 1 of 1: GMP synthase (glutamine-hydrolyzing) (EC 6.3.5.2). Genes: guaA (F5972_02810, A0A5J5KD44)
  XMP + L-glutamine + ATP + H2O = GMP + L-glutamate + AMP + diphosphate + 2 H(+) [RHEA:11680]

Pathway: GMP biosynthesis (purine metabolism) in Microbispora cellulosiformans.
